Organism: Portunus trituberculatus. Proteins placed by automatic annotation (unreviewed entries).

Member: deoxyhypusine monooxygenase (EC 1.14.99.29). Genes: Dohh (E2C01_073000, A0A5B7I425)
  [eIF5A protein]-deoxyhypusine + AH2 + O2 = [eIF5A protein]-hypusine + A + H2O [RHEA:14101]

Pathway: eIF5A hypusination (protein modification) in Portunus trituberculatus.
